Protein lipoylation via endogenous pathway in Candidatus Methylacidithermus pantelleriae

Class: Protein modification. Proteins placed by automatic annotation (unreviewed entries).

Sub-pathway: protein N(6)-(lipoyl)lysine from octanoyl-[acyl-carrier-protein]
Step 2 of 2: lipoyl synthase (EC 2.8.1.8). Genes: lipA (MPNT_30054, A0A8J2BTE1)
  [[Fe-S] cluster scaffold protein carrying a second [4Fe-4S](2+) cluster] + N(6)-octanoyl-L-lysyl-[protein] + 2 oxidized [2Fe-2S]-[ferredoxin] + 2 S-adenosyl-L-methionine + 4 H(+) = [[Fe-S] cluster scaffold protein] + N(6)-[(R)-dihydrolipoyl]-L-lysyl-[protein] + 4 Fe(3+) + 2 hydrogen sulfide + 2 5'-deoxyadenosine + 2 L-methionine + 2 reduced [2Fe-2S]-[ferredoxin] [RHEA:16585]
